Rhizophagus_irregularis_DAOM_181602=DAOM_197198_GEM (pwendering/RhiirGEM): Sink
Organism: Rhizophagus irregularis DAOM 181602=DAOM 197198
33 reactions.

Boundary reactions, extracellular, leaves the system: nh3; thymine; lipochitooligosaccharide n3 16 0; lipochitooligosaccharide n4 16 0; lipochitooligosaccharide n5 16 0; lipochitooligosaccharide n6 16 0; lipochitooligosaccharide n3 16 1; lipochitooligosaccharide n4 16 1; lipochitooligosaccharide n5 16 1; lipochitooligosaccharide n6 16 1; lipochitooligosaccharide n3 18 0; lipochitooligosaccharide n4 18 0; lipochitooligosaccharide n5 18 0; lipochitooligosaccharide n6 18 0; lipochitooligosaccharide n3 18 1 d9; lipochitooligosaccharide n4 18 1 d9; lipochitooligosaccharide n5 18 1 d9; lipochitooligosaccharide n6 18 1 d9; sucrose; phosphate; co2; o2; h2o; h_plus; alpha_tolualdehyde; chitin oligomer n3; chitin oligomer n4; chitin oligomer n5; chitin oligomer n6.
Boundary reactions, cytoplasm, leaves the system: biomass; ethene; methanethiol.
Boundary reactions, mitochondrion, leaves the system: hexanoyl_acp.